Glycolysis in Flavobacterium rhamnosiphilum

Class: Carbohydrate degradation. Proteins placed by automatic annotation (unreviewed entries).

Sub-pathway: D-glyceraldehyde 3-phosphate and glycerone phosphate from D-glucose
Step 2 of 4: glucose-6-phosphate isomerase (EC 5.3.1.9). Genes: pgi (E0I26_01630, A0A4R5FCI0)
  alpha-D-glucose 6-phosphate = beta-D-fructose 6-phosphate [RHEA:11816]
Step 3 of 4: 6-phosphofructokinase (EC 2.7.1.11). Genes: pfkA (E0I26_07685, A0A4R5F949)
  beta-D-fructose 6-phosphate + ATP = beta-D-fructose 1,6-bisphosphate + ADP + H(+) [RHEA:16109]
Step 4 of 4: fructose-bisphosphate aldolase (EC 4.1.2.13). Genes: fbaA (E0I26_05460, A0A4R5F9L9)
  beta-D-fructose 1,6-bisphosphate = D-glyceraldehyde 3-phosphate + dihydroxyacetone phosphate [RHEA:14729]

Sub-pathway: D-glyceraldehyde 3-phosphate from glycerone phosphate
Step 1 of 1: triose-phosphate isomerase (EC 5.3.1.1). Genes: tpiA (E0I26_10535, A0A4R5F6H4)
  D-glyceraldehyde 3-phosphate = dihydroxyacetone phosphate [RHEA:18585]

Sub-pathway: pyruvate from D-glyceraldehyde 3-phosphate
Step 2 of 5: phosphoglycerate kinase (EC 2.7.2.3). Genes: pgk (E0I26_00550, A0A4R5FCB3)
  (2R)-3-phosphoglycerate + ATP = (2R)-3-phospho-glyceroyl phosphate + ADP [RHEA:14801]
Step 3 of 5: phosphoglycerate mutase (2,3-diphosphoglycerate-dependent) (EC 5.4.2.11); phosphoglycerate mutase (2,3-diphosphoglycerate-independent) (EC 5.4.2.12). Genes: gpmI (E0I26_03430, A0A4R5FD34)
  (2R)-2-phosphoglycerate = (2R)-3-phosphoglycerate [RHEA:15901]
Step 4 of 5: phosphopyruvate hydratase (EC 4.2.1.11). Genes: eno (E0I26_13735, A0A4R5F4V1)
  (2R)-2-phosphoglycerate = phosphoenolpyruvate + H2O [RHEA:10164]
Step 5 of 5: pyruvate kinase (EC 2.7.1.40). Genes: pyk (E0I26_01675, A0A4R5FCY7)
  pyruvate + ATP = phosphoenolpyruvate + ADP + H(+) [RHEA:18157]
